Protein biosynthesis > mRNA quality control > NMD Nonsense-Mediated Decay > effector protein (SMG7)
Aegilops tauschii, MapMan bin assignment (PLAZA 5.0)

Identifier: 17.3.2.6
Parent bin: Protein biosynthesis > mRNA quality control > NMD Nonsense-Mediated Decay

Genes assigned to this bin (1):
- AET5Gv20411000
